MapMan bin: External stimuli response > toxic compounds > arsenic > glutathione-mediated detoxification > class lambda glutathione S-transferase
Species: Helianthus annuus
Database: MapMan bin assignment (PLAZA 5.0)
Identifier: 26.7.2.3.2
Parent bin: External stimuli response > toxic compounds > arsenic > glutathione-mediated detoxification

Genes assigned to this bin (3):
- HanXRQChr13g0399791
- HanXRQChr14g0460801
- HanXRQChr07g0197851
